Organism: Xiphophorus couchianus. Proteins placed by automatic annotation (unreviewed entries).

Member: non-specific serine/threonine protein kinase (EC 2.7.11.1). Genes: ENSXCOG00000000317.1 (A0A3B5KPL0)
  L-seryl-[protein] + ATP = O-phospho-L-seryl-[protein] + ADP + H(+) [RHEA:17989]
  L-threonyl-[protein] + ATP = O-phospho-L-threonyl-[protein] + ADP + H(+) [RHEA:46608]
Member: small monomeric GTPase (EC 3.6.5.2). Genes: ENSXCOG00000003385.1 (A0A3B5KW17), ENSXCOG00000018313.1 (A0A3B5MLS4)
  GTP + H2O = GDP + phosphate + H(+) [RHEA:19669]
Other members. Genes: ENSXCOG00000000571.1 (A0A3B5KKE0), ENSXCOG00000000827.1 (A0A3B5KLM2), ENSXCOG00000000010.1 (A0A3B5KQ72), ENSXCOG00000000114.1 (A0A3B5KQM8), ENSXCOG00000002090.1 (A0A3B5KR61), ENSXCOG00000000153.1 (A0A3B5KR90), TIPARP (A0A3B5KRL6), ENSXCOG00000000485.1 (A0A3B5KRP4), ENSXCOG00000002691.1 (A0A3B5KTJ8), ENSXCOG00000001079.1 (A0A3B5KTL7), ENSXCOG00000002918.1 (A0A3B5KUE0), ENSXCOG00000001036.1 (A0A3B5KUL3), ENSXCOG00000001882.1 (A0A3B5KXK0), RNF8 (A0A3B5KXS9), ENSXCOG00000003871.1 (A0A3B5KXY3), ENSXCOG00000002400.1 (A0A3B5KYC7), ENSXCOG00000004092.1 (A0A3B5KYQ5), ENSXCOG00000002288.1 (A0A3B5KZ20), ENSXCOG00000002994.1 (A0A3B5KZ35), ENSXCOG00000002438.1 (A0A3B5KZM2), ENSXCOG00000002525.1 (A0A3B5L003), ENSXCOG00000002924.1 (A0A3B5L0A2), ENSXCOG00000004713.1 (A0A3B5L198), ENSXCOG00000003281.1 (A0A3B5L1F7), ENSXCOG00000004744.1 (A0A3B5L1G4), ENSXCOG00000004817.1 (A0A3B5L1Q0), ENSXCOG00000004154.1 (A0A3B5L3B8), ENSXCOG00000001948.1 (A0A3B5L3U9), ENSXCOG00000002078.1 (A0A3B5L4A3), ENSXCOG00000003698.1 (A0A3B5L4B7), ENSXCOG00000005654.1 (A0A3B5L4Q7), ENSXCOG00000005783.1 (A0A3B5L5A4), ENSXCOG00000005853.1 (A0A3B5L5S6), ENSXCOG00000004087.1 (A0A3B5L5X2), ENSXCOG00000004672.1 (A0A3B5L6H6), ENSXCOG00000004761.1 (A0A3B5L6V6), ENSXCOG00000004420.1 (A0A3B5L7C9), ENSXCOG00000005382.1 (A0A3B5L817), ENSXCOG00000003141.1 (A0A3B5L886), ENSXCOG00000003162.1 (A0A3B5L8C4), ENSXCOG00000006701.1 (A0A3B5L911), ENSXCOG00000005119.1 (A0A3B5LA47), ENSXCOG00000006913.1 (A0A3B5LA53), ENSXCOG00000006963.1 (A0A3B5LAA7), ENSXCOG00000006179.1 (A0A3B5LB40), ENSXCOG00000006365.1 (A0A3B5LCP3), ENSXCOG00000007829.1 (A0A3B5LDT7), ENSXCOG00000004695.1 (A0A3B5LDW3), ENSXCOG00000004765.1 (A0A3B5LE73), ENSXCOG00000008045.1 (A0A3B5LEQ0), ENSXCOG00000005042.1 (A0A3B5LF71), ENSXCOG00000006534.1 (A0A3B5LFT1), HUWE1 (A0A3B5LH32), ENSXCOG00000007637.1 (A0A3B5LHJ1), ENSXCOG00000008025.1 (A0A3B5LIB5), ENSXCOG00000008607.1 (A0A3B5LKG0), ENSXCOG00000006527.1 (A0A3B5LKX2), ENSXCOG00000006532.1 (A0A3B5LKY2), ENSXCOG00000008980.1 (A0A3B5LLQ0), ENSXCOG00000010146.1 (A0A3B5LMT8), ENSXCOG00000009646.1 (A0A3B5LP20), ENSXCOG00000010821.1 (A0A3B5LQ90), ENSXCOG00000008973.1 (A0A3B5LR29), ENSXCOG00000010396.1 (A0A3B5LSD7), ENSXCOG00000011435.1 (A0A3B5LSV1), ENSXCOG00000011832.1 (A0A3B5LUI6), ENSXCOG00000008742.1 (A0A3B5LUS8), ENSXCOG00000011902.1 (A0A3B5LUT8), ENSXCOG00000011841.1 (A0A3B5LX04), ENSXCOG00000010815.1 (A0A3B5LY52), ENSXCOG00000011223.1 (A0A3B5LZM1), ENSXCOG00000012868.1 (A0A3B5M0X6), ENSXCOG00000013469.1 (A0A3B5M3D6), ENSXCOG00000014066.1 (A0A3B5M3G1), ENSXCOG00000013584.1 (A0A3B5M3J2), ENSXCOG00000014133.1 (A0A3B5M3N9), ENSXCOG00000013709.1 (A0A3B5M416), ENSXCOG00000014259.1 (A0A3B5M479), ENSXCOG00000013927.1 (A0A3B5M556), ENSXCOG00000013973.1 (A0A3B5M5B0), ENSXCOG00000012849.1 (A0A3B5M6L3), ENSXCOG00000014412.1 (A0A3B5M6P8), ENSXCOG00000015223.1 (A0A3B5M7Q4), ENSXCOG00000015539.1 (A0A3B5M8V7), ENSXCOG00000015019.1 (A0A3B5M8Z7), ENSXCOG00000013404.1 (A0A3B5M950), ENSXCOG00000015054.1 (A0A3B5M967), ENSXCOG00000015336.1 (A0A3B5MA89), ENSXCOG00000015411.1 (A0A3B5MAF9), ENSXCOG00000015427.1 (A0A3B5MAK8), ENSXCOG00000012746.1 (A0A3B5MB21), ENSXCOG00000015753.1 (A0A3B5MBT6), RNF146 (A0A3B5MBZ6), ENSXCOG00000014536.1 (A0A3B5MDI9), ENSXCOG00000014904.1 (A0A3B5MFD8), ENSXCOG00000017297.1 (A0A3B5MFQ1), DCAF13 (A0A3B5MG96), FBXO43 (A0A3B5MGG0), ENSXCOG00000014260.1 (A0A3B5MHA8), ENSXCOG00000017278.1 (A0A3B5MHM4), ENSXCOG00000017479.1 (A0A3B5MI40), KLHL15 (A0A3B5MJ30), ENSXCOG00000017903.1 (A0A3B5MK69), ENSXCOG00000018114.1 (A0A3B5MKH9), ENSXCOG00000016268.1 (A0A3B5MKV0), ENSXCOG00000018678.1 (A0A3B5MKW7), ENSXCOG00000018891.1 (A0A3B5MLM6), ENSXCOG00000015302.1 (A0A3B5MLQ9), ENSXCOG00000018585.1 (A0A3B5MM81), ENSXCOG00000018714.1 (A0A3B5MMQ3), ENSXCOG00000018583.1 (A0A3B5MMV8), ENSXCOG00000018645.1 (A0A3B5MN46), ENSXCOG00000015715.1 (A0A3B5MNF1), ENSXCOG00000016077.1 (A0A3B5MPS3), ENSXCOG00000019113.1 (A0A3B5MPY2), ENSXCOG00000019908.1 (A0A3B5MQG3), ENSXCOG00000019444.1 (A0A3B5MQH2), ENSXCOG00000019975.1 (A0A3B5MQQ1), ENSXCOG00000017759.1 (A0A3B5MRG3), CUL4B (A0A3B5MRM9), ENSXCOG00000020059.1 (A0A3B5MSW1), ENSXCOG00000020018.1 (A0A3B5MTH2), ENSXCOG00000017543.1 (A0A3B5MVC8), ENSXCOG00000020740.1 (A0A3B5MVH5), ENSXCOG00000017945.1 (A0A3B5MWI0), ENSXCOG00000019506.1 (A0A3B5MX38), RNF182 (A0A3B5MY32), ENSXCOG00000018848.1 (A0A3B5MYA5), ENSXCOG00000020814.1 (A0A3B5N017), ENSXCOG00000020513.1 (A0A3B5N1G0)

Pathway: protein ubiquitination (protein modification) in Xiphophorus couchianus.
